Mismatch repair - Candidatus Nitrosotenuis sp. DW1
KEGG pathway niu03430
Organism: Candidatus Nitrosotenuis sp. DW1 (Prokaryotes > Archaea > Nitrososphaerota > Nitrosotenuis)
Derived from the reference map by orthology, which does not show that the pathway is active here.
Class: Genetic Information Processing > Replication and repair

Genes:
  DSQ19_01655: hypothetical protein [K03657; EC 5.6.2.4]
  DSQ19_08500: single-stranded DNA exonuclease RecJ [K07462; EC 3.1.-.-]
  DSQ19_08455: DNA adenine methylase [K06223; EC 2.1.1.72]
  pcn (DSQ19_00220): proliferating cell nuclear antigen (pcna) [K04802]
  DSQ19_06060: ATP-dependent DNA ligase [K10747; EC 6.5.1.1, 6.5.1.6, 6.5.1.7]
